A KEGG organism pathway
Organism: Neobacillus niacini (Prokaryotes > Bacteria > Bacilli > Neobacillus)
The steps and any description are KEGG's general ones. This genome's genes are matched to them by orthology.
Only part of this genome's gene assignments is listed here.

Reaction sequence 1 (genes listed for only part of it):
Step 1: D-Glyceraldehyde 3-phosphate + Pyruvate <=> 1-Deoxy-D-xylulose 5-phosphate. Reaction R05636.
Step 2: 1-Deoxy-D-xylulose 5-phosphate => 2-C-Methyl-D-erythritol 4-phosphate. 2-C-Methyl-D-erythritol 4-phosphate + NADP+ <=> 1-Deoxy-D-xylulose 5-phosphate + NADPH + H+ (R05688, EC 1.1.1.267). Catalysed by 1-deoxy-D-xylulose-5-phosphate reductoisomerase: dxr (ACN6MT_24870).
Step 3: 2-C-Methyl-D-erythritol 4-phosphate => 4-(Cytidine 5'-diphospho)-2-C-methyl-D-erythritol. Reaction R05633.
Step 4: 4-(Cytidine 5'-diphospho)-2-C-methyl-D-erythritol => 2-Phospho-4-(cytidine 5'-diphospho)-2-C-methyl-D-erythritol. 4-(Cytidine 5'-diphospho)-2-C-methyl-D-erythritol + ATP <=> 2-Phospho-4-(cytidine 5'-diphospho)-2-C-methyl-D-erythritol + ADP (R05634, EC 2.7.1.148). Catalysed by 4-diphosphocytidyl-2-C-methyl-D-erythritol kinase: ispE (ACN6MT_03820).
Step 5: 2-Phospho-4-(cytidine 5'-diphospho)-2-C-methyl-D-erythritol => 2-C-Methyl-D-erythritol 2,4-cyclodiphosphate. 2-Phospho-4-(cytidine 5'-diphospho)-2-C-methyl-D-erythritol <=> 2-C-Methyl-D-erythritol 2,4-cyclodiphosphate + CMP (R05637, EC 4.6.1.12). Catalysed by 2-C-methyl-D-erythritol 2,4-cyclodiphosphate synthase: ispF (ACN6MT_03530).
Step 6: 2-C-Methyl-D-erythritol 2,4-cyclodiphosphate => 1-Hydroxy-2-methyl-2-butenyl 4-diphosphate. 2-C-Methyl-D-erythritol 2,4-cyclodiphosphate + 2 Reduced ferredoxin <=> 1-Hydroxy-2-methyl-2-butenyl 4-diphosphate + H2O + 2 Oxidized ferredoxin (R08689, EC 1.17.7.1). Catalysed by (E)-4-hydroxy-3-methylbut-2-enyl-diphosphate synthase: ispG (ACN6MT_12860). Alternatively: 1-Hydroxy-2-methyl-2-butenyl 4-diphosphate + H2O + Oxidized flavodoxin <=> 2-C-Methyl-D-erythritol 2,4-cyclodiphosphate + Reduced flavodoxin (R10859, EC 1.17.7.3). Catalysed by (E)-4-hydroxy-3-methylbut-2-enyl-diphosphate synthase: ispG.
Step 7: 1-Hydroxy-2-methyl-2-butenyl 4-diphosphate => Isopentenyl diphosphate. Reaction R05884.
Step 8: Isopentenyl diphosphate <=> Dimethylallyl diphosphate (R01123, EC 5.3.3.2). Catalysed by isopentenyl-diphosphate Delta-isomerase: fni (ACN6MT_13960).

Reaction sequence 2:
Step 1: Dimethylallyl diphosphate + Isopentenyl diphosphate => Geranyl diphosphate. Dimethylallyl diphosphate + Isopentenyl diphosphate <=> Diphosphate + Geranyl diphosphate (R01658, EC 2.5.1.1). Catalysed by geranylgeranyl diphosphate synthase, type II: ACN6MT_13365.
Step 2: Geranyl diphosphate + Isopentenyl diphosphate => trans,trans-Farnesyl diphosphate. Geranyl diphosphate + Isopentenyl diphosphate <=> Diphosphate + trans,trans-Farnesyl diphosphate (R02003, EC 2.5.1.10). Catalysed by geranylgeranyl diphosphate synthase, type II: ACN6MT_13365.
Step 3: trans,trans-Farnesyl diphosphate + Isopentenyl diphosphate => Geranylgeranyl diphosphate. trans,trans-Farnesyl diphosphate + Isopentenyl diphosphate <=> Diphosphate + Geranylgeranyl diphosphate (R02061, EC 2.5.1.29). Catalysed by geranylgeranyl diphosphate synthase, type II: ACN6MT_13365.

This pathway is Terpenoid backbone biosynthesis - Neobacillus niacini.
KEGG pathway nna00900
Class: Metabolism > Metabolism of terpenoids and polyketides

Modules complete in this genome:
* C10-C20 isoprenoid biosynthesis, bacteria (M00364)
* C5 isoprenoid biosynthesis, non-mevalonate pathway (M00096)
